Fatty acid biosynthesis in Corynebacterium callunae DSM 20147

Class: Lipid metabolism. Proteins placed by automatic annotation (unreviewed entries).

Other members. Genes: acpP (H924_09485, M1UGE1)
